A KEGG organism pathway
Organism: Shouchella lehensis (Prokaryotes > Bacteria > Bacilli > Shouchella)
Genes are placed on KEGG's reference pathway by orthology. The organism may not use every step.

[Interactions and regulation (reference wiring, genes placed by orthology)]
  Key: -> activation, -| inhibition, => induced expression, =| repressed expression, --- binding, -+- dissociation, ..> indirect effect, -/- lost interaction, ... state change.
  Orthophosphate is linked to BleG1_2703 [phoR] (relation type not given)
  BleG1_2703 [phoR] -> BleG1_2704 [phoB1] (phosphorylation)
  BleG1_2704 [phoB1] => BleG1_3809 [ALP]
  BleG1_1336 [cssS] -> BleG1_1335 [cssR] (phosphorylation)
  BleG1_1335 [cssR] => BleG1_1653 [degP]
  BleG1_0368 [comP] -> BleG1_0369 [comA] (phosphorylation)
  BleG1_3057 [degS] -> BleG1_3056 [degU] (phosphorylation)
  Potassium cation -> BleG1_3253 [kdpD]/BleG1_4054 [kdpD]
  Bacitracin/Ramoplanin A2/Vancomycin is linked to BleG1_0856 [liaS] (relation type not given)
  BleG1_0856 [liaS] -> BleG1_0857 [liaR] (phosphorylation)
  BleG1_0857 [liaR] => BleG1_0853 [liaI]; BleG1_0854 [liaH]; BleG1_0856 [liaS]; BleG1_0857 [liaR]
  BleG1_0658 [desK]/BleG1_0880 [desK] -> BleG1_0659 [desR]/BleG1_0879 [desR] (phosphorylation)
  BleG1_0659 [desR]/BleG1_0879 [desR] => BleG1_0657 [FAD6]
  Oxygen is linked to BleG1_2080 [resE] (relation type not given)
  BleG1_2080 [resE] -> BleG1_2081 [resD] (phosphorylation)
  BleG1_2081 [resD] => BleG1_2377 [COX15]/BleG1_0507 [COX15]
  BleG1_3967 [vicK] -> BleG1_3968 [vicR] (phosphorylation)
  Bacitracin is linked to BleG1_3912 [bceS] (relation type not given)
  BleG1_3912 [bceS] -> BleG1_3913 [bceR] (phosphorylation)
  BleG1_3913 [bceR] => BleG1_3911 [bceA]/BleG1_1777 [bceA]; BleG1_3910 [bceB]/BleG1_1778 [bceB]
  the complex of BleG1_2576 [cheA] + BleG1_3725 [mcp] group (BleG1_3725 [mcp], BleG1_3789 [mcp], BleG1_3824 [mcp], BleG1_0206 [mcp]) + BleG1_2575 [cheW] -> BleG1_2243 [cheY]; BleG1_2234 [cheB]; BleG1_2133 [cheV] (phosphorylation)
  BleG1_2234 [cheB] -| BleG1_3725 [mcp] group (demethylation)
  BleG1_2030 [cheR] -> BleG1_3725 [mcp] group (methylation)
  BleG1_1755 [arlS] -> BleG1_1756 [arlR] (phosphorylation)
  BleG1_1145 [kinB] -> BleG1_3743 [spo0F] (phosphorylation)
  BleG1_1125 [kinE] -> BleG1_3743 [spo0F]; BleG1_2436 [spo0A] (phosphorylation)
  Magnesium cation/Citrate is linked to BleG1_3626 [citS]/BleG1_3676 [citS] (relation type not given)
  BleG1_3626 [citS]/BleG1_3676 [citS] -> BleG1_3625 [citT]/BleG1_3675 [citT] (phosphorylation)
  (S)-Malate is linked to BleG1_3848 [yufL]/BleG1_3888 [yufL] (relation type not given)
  BleG1_3848 [yufL]/BleG1_3888 [yufL] -> BleG1_3847 [malR]/BleG1_3887 [malR]
  BleG1_3847 [malR]/BleG1_3887 [malR] => BleG1_3844 [ME2]/BleG1_2716 [ME2]; BleG1_3846 [maeN]/BleG1_3805 [maeN]
  BleG1_3103 [lytS] -> BleG1_3104 [lytT] (phosphorylation)
  BleG1_3315 [yesM]/BleG1_3527 [yesM]/BleG1_0546 [yesM] -> BleG1_3314 [yesN] group (BleG1_3314 [yesN], BleG1_1804 [yesN], BleG1_3526 [yesN], BleG1_0545 [yesN], BleG1_0579 [yesN]) (phosphorylation)
  BleG1_3051 [flgM] -| BleG1_2231 [fliA]

[Genes]
  BleG1_2703: alkaline phosphatase synthesis sensor protein phoR [K07636; EC 2.7.13.3]
  BleG1_2704: alkaline phosphatase synthesis transcriptional regulatory protein phoP [K07658]
  BleG1_3809: Alkaline phosphatase 3 [K01077; EC 3.1.3.1]
  BleG1_2583: phosphate-binding protein [K02040]
  BleG1_1336: sensor histidine kinase [K07650; EC 2.7.13.3]
  BleG1_1335: signal transduction response regulator [K07770]
  BleG1_1653: serine protease do-lik [K04771; EC 3.4.21.107]
  BleG1_3570: Flagellin [K02406]
  BleG1_2231: RNA polymerase sigma factor [K02405]
  BleG1_1929: flagellar motor protein MotA [K02556]
  BleG1_3253: sensor protein kdpD [K07646; EC 2.7.13.3]
  BleG1_4054: sensor protein [K07646; EC 2.7.13.3]
  BleG1_3619: hypothetical protein [K07793]
  BleG1_3672: hypothetical protein [K07793]
  BleG1_1087: hypothetical protein [K07793]
  BleG1_0622: hypothetical protein [K07793]
  BleG1_0886: hypothetical protein [K07793]
  BleG1_3620: hypothetical protein [K07794]
  BleG1_3673: hypothetical protein [K07794]
  BleG1_0621: hypothetical protein [K07794]
  BleG1_3621: bordetella uptake gene protein [K07795]
  BleG1_0620: bordetella uptake gene protein [K07795]
  BleG1_3674: Bordetella uptake gene protein [K07795]
  BleG1_0887: hypothetical protein [K07795]
  BleG1_1089: bordetella uptake gene product [K07795]
  BleG1_2080: sensor histidine kinase [K07651; EC 2.7.13.3]
  BleG1_2081: transcriptional regulatory protein [K07775]
  BleG1_2377: heme A synthase [K02259; EC 1.17.99.9]
  BleG1_0507: Heme A synthase [K02259; EC 1.17.99.9]
  BleG1_3967: Sensor histidine kinase yycG [K07652; EC 2.7.13.3]
  BleG1_3968: Transcriptional regulatory protein yycF [K07668]
  BleG1_3997: Chromosomal replication initiator protein dnaA [K02313]
  BleG1_3912: Sensor protein BceS [K11629; EC 2.7.13.3]
  BleG1_3913: Sensory transduction protein BceR [K11630]
  BleG1_3911: Bacitracin export ATP-binding protein BceA [K11631]
  BleG1_1777: ABC transporter ATP-binding protein [K11631]
  BleG1_3910: Bacitracin export permease protein BceB [K11632]
  BleG1_1778: hypothetical protein [K11632]
  BleG1_3236: carboxypeptidase yodJ [K07260; EC 3.4.17.14]
  BleG1_1755: sensor histidine kinase ykoH [K18940; EC 2.7.13.3]
  BleG1_1756: transcriptional regulatory protein ykoG [K18941]
  BleG1_0224: lantibiotic dehydratase [K20483; EC 3.13.2.4]
  BleG1_1145: sensor protein degM [K07697; EC 2.7.13.3]
  BleG1_1961: kinase-associated protein [K06347]
  BleG1_1125: sensor histidine kinase-related protein [K13533; EC 2.7.13.3]
  BleG1_3743: Sporulation initiation phosphotransferase F [K02490]
  BleG1_2436: stage 0 sporulation protein A [K07699]
  BleG1_3626: Sensor histidine kinase protein CitS [K11637; EC 2.7.13.3]
  BleG1_3676: Sensor kinase CitS [K11637; EC 2.7.13.3]
  BleG1_3625: Transcriptional regulatory protein CitT [K11638]
  BleG1_3675: Transcriptional regulatory protein CitT [K11638]
  BleG1_3848: Sensor histidine kinase malK [K11614; EC 2.7.13.3]
  BleG1_3888: signal transduction histidine kinase [K11614; EC 2.7.13.3]
  BleG1_3847: Transcriptional regulatory protein malR [K11615]
  BleG1_3887: two-component response regulator [K11615]
  BleG1_3844: NAD-dependent malic enzyme [K00027; EC 1.1.1.38]
  BleG1_2716: NAD-dependent malic enzyme [K00027; EC 1.1.1.38]
  BleG1_3846: Na(+)-malate symporter [K11616]
  BleG1_3805: 2-hydroxycarboxylate transporter [K11616]
  BleG1_3103: Sensor protein [K07704; EC 2.7.13.3]
  BleG1_3104: Sensory transduction protein lytT [K07705]
  BleG1_3046: Carbon storage regulator-like protein [K03563]
  BleG1_0368: signal transduction histidine kinase [K07680; EC 2.7.13.3]
  BleG1_0369: LuxR family transcriptional regulator [K07691]
  BleG1_3057: Sensor protein degS [K07777; EC 2.7.13.3]
  BleG1_3056: Transcriptional regulatory protein degU [K07692]
  BleG1_0658: sensor histidine kinase [K07778; EC 2.7.13.3]
  BleG1_0880: sensor histidine kinase [K07778; EC 2.7.13.3]
  BleG1_0659: transcriptional regulatory protein DesR [K07693]
  BleG1_0879: signal transduction response regulator [K07693]
  BleG1_0657: fatty-acid desaturase [K10255; EC 1.14.19.23, 1.14.19.45]
  BleG1_0856: sensor histidine kinase [K11617; EC 2.7.13.3]
  BleG1_0857: signal transduction response regulator, transcriptional regulator [K11618]
  BleG1_0853: hypothetical protein [K11619]
  BleG1_0854: hypothetical protein [K11620]
  BleG1_0855: cell wall-active antibiotics response protein [K11622]
  BleG1_3208: Membrane protein ydfJ [K11625]
  BleG1_3793: Glutamine synthetase [K01915; EC 6.3.1.2]
  BleG1_2167: glutamine synthetase [K01915; EC 6.3.1.2]
  BleG1_0966: short-chain fatty acid transporter [K02106]
  BleG1_3750: Acetyl-CoA acetyltransferase [K00626; EC 2.3.1.9]
  BleG1_1901: acetyl-CoA acetyltransferase [K00626; EC 2.3.1.9]
  BleG1_0516: acetyl-CoA acetyltransferase [K00626; EC 2.3.1.9]
  BleG1_3002: RNA polymerase sigma-54 factor [K03092]
  BleG1_2030: MCP methyltransferase, CheR-type [K00575; EC 2.1.1.80]
  BleG1_3725: Methyl-accepting chemotaxis protein [K03406]
  BleG1_3789: Methyl-accepting chemotaxis protein tlpC [K03406]
  BleG1_3824: methyl-accepting chemotaxis protein [K03406]
  BleG1_0206: methyl-accepting chemotaxis protein [K03406]
  BleG1_2575: chemotaxis protein CheW [K03408]
  BleG1_2576: chemotaxis protein histidine kinase [K03407; EC 2.7.13.3]
  BleG1_2243: chemotaxis protein CheY-like protein [K03413]
  BleG1_2234: chemotaxis response regulator protein-glutamate methylesterase [K03412; EC 3.1.1.61, 3.5.1.44]
  BleG1_2133: response regulator protein [K03415]
  BleG1_1897: C4-dicarboxylate transport system permease small protein [K11689]
  BleG1_0219: glutaminase [K01425; EC 3.5.1.2]
  BleG1_3315: Sensor histidine kinase [K07718; EC 2.7.13.3]
  BleG1_3527: Sensor histidine kinase [K07718; EC 2.7.13.3]
  BleG1_0546: sensor histidine kinase [K07718; EC 2.7.13.3]
  BleG1_3314: transcriptional regulatory protein [K07720]
  BleG1_1804: two-component response regulator [K07720]
  BleG1_3526: transcriptional regulatory protein yesN [K07720]
  BleG1_0545: response regulator [K07720]
  BleG1_0579: HTH-type, AraC family transcriptional regulator [K07720]
  BleG1_1177: cytochrome d ubiquinol oxidase subunit I [K00425; EC 7.1.1.7]
  BleG1_1176: cytochrome d ubiquinol oxidase subunit II [K00426; EC 7.1.1.7]
  BleG1_0468: glycoside hydrolase [K01179; EC 3.2.1.4]
  BleG1_3051: transcription repressor of flagellar genes [K02398]

Name of this pathway: Two-component system - Shouchella lehensis
KEGG pathway ble02020
Class: Environmental Information Processing > Signal transduction
